Riboflavin biosynthesis in Lodderomyces orthopsilosis Co 90-125

Class: Cofactor biosynthesis. Proteins placed by automatic annotation (unreviewed entries).

Sub-pathway: 2-hydroxy-3-oxobutyl phosphate from D-ribulose 5-phosphate
Step 1 of 1: 3,4-dihydroxy-2-butanone-4-phosphate synthase (EC 4.1.99.12). Genes: CORT_0G00910 (H8X9W2)
  D-ribulose 5-phosphate = (2S)-2-hydroxy-3-oxobutyl phosphate + formate + H(+) [RHEA:18457]

Sub-pathway: riboflavin from 2-hydroxy-3-oxobutyl phosphate and 5-amino-6-(D-ribitylamino)uracil
Step 1 of 2: 6,7-dimethyl-8-ribityllumazine synthase (EC 2.5.1.78). Genes: CORT_0B08780 (H8X070)
  (2S)-2-hydroxy-3-oxobutyl phosphate + 5-amino-6-(D-ribitylamino)uracil = 6,7-dimethyl-8-(1-D-ribityl)lumazine + phosphate + 2 H2O + H(+) [RHEA:26152]
